Organism: Morchella conica CCBAS932. Proteins placed by automatic annotation (unreviewed entries).

Member: succinate-semialdehyde dehydrogenase (NAD(+)) (EC 1.2.1.24); succinate-semialdehyde dehydrogenase [NAD(P)(+)] (EC 1.2.1.16); succinate-semialdehyde dehydrogenase (NADP(+)) (EC 1.2.1.79). Genes: P167DRAFT_575382 (A0A3N4KPL2)
  succinate semialdehyde + NAD(+) + H2O = succinate + NADH + 2 H(+) [RHEA:13217]
  succinate semialdehyde + NADP(+) + H2O = succinate + NADPH + 2 H(+) [RHEA:13213]

Pathway: 4-aminobutanoate degradation (amino-acid degradation) in Morchella conica CCBAS932.
